One subsystem of Lelliottia_amnigena_S3_bc3__testmultiplegenomes_RAST_fbamodel_SEED_model (TheMEMOLab/SalmonMicrobialGenomeAtlas_SMGA), a genome-scale metabolic model of Lelliottia amnigena: 14 reactions and 15 genes.
The model file names no subsystems; reactions are grouped by the subsystem or pathway that their identifiers have in BiGG, VMH, KEGG or MetaCyc, so a group may be only a fragment of its pathway.

- NADH + H+ + Dihydrobiopterin ⇌ NAD + Tetrahydrobiopterin in the cytosol_0. 5 6 7 8 tetrahydrobiopterin NAD plus oxidoreductase (EC 1.5.1.34, 1.6.99.7), encoded by Lelliottia_amnigena_S3_bc3__testmultiplegenomes.RAST.CDS.3638 or Lelliottia_amnigena_S3_bc3__testmultiplegenomes.RAST.CDS.3637.
- NADPH + H+ + Dihydrobiopterin ⇌ NADP + Tetrahydrobiopterin in the cytosol_0. 5 6 7 8 tetrahydrobiopterin NADP plus oxidoreductase (EC 1.5.1.34), encoded by Lelliottia_amnigena_S3_bc3__testmultiplegenomes.RAST.CDS.3637 or Lelliottia_amnigena_S3_bc3__testmultiplegenomes.RAST.CDS.3638.
- L-Glutamine + Chorismate ⇌ L-Glutamate + ADC in the cytosol_0. chorismate:L-glutamine aminotransferase (EC 2.6.1.85), encoded by Lelliottia_amnigena_S3_bc3__testmultiplegenomes.RAST.CDS.2107 or Lelliottia_amnigena_S3_bc3__testmultiplegenomes.RAST.CDS.472.
- ATP + L-Glutamate + Dihydropteroate → ADP + Phosphate + H+ + Dihydrofolate in the cytosol_0. 7,8-dihydropteroate:L-glutamate ligase (ADP-forming) (EC 6.3.2.12, 6.3.2.17), encoded by (Lelliottia_amnigena_S3_bc3__testmultiplegenomes.RAST.CDS.1069 or Lelliottia_amnigena_S3_bc3__testmultiplegenomes.RAST.CDS.1068) and (Lelliottia_amnigena_S3_bc3__testmultiplegenomes.RAST.CDS.1068 or Lelliottia_amnigena_S3_bc3__testmultiplegenomes.RAST.CDS.1069).
- ADC → Pyruvate + H+ + ABEE in the cytosol_0. 4-amino-4-deoxychorismate pyruvate-lyase (EC 4.1.3.38), encoded by Lelliottia_amnigena_S3_bc3__testmultiplegenomes.RAST.CDS.4231 or Lelliottia_amnigena_S3_bc3__testmultiplegenomes.RAST.CDS.4232.
- ABEE + 2-Amino-4-hydroxy-6-hydroxymethyl-7-8-dihydropteridinediphosphate → PPi + H+ + Dihydropteroate in the cytosol_0. 2 amino 4 hydroxy 6 hydroxymethyl 7 8 dihydropteridine diphosphate 4 aminobenzoate 2 amino 4 hydroxydihydropteridine 6 methenyltransferase (EC 2.5.1.15), encoded by Lelliottia_amnigena_S3_bc3__testmultiplegenomes.RAST.CDS.1912.
- ABEE + 6-hydroxymethyl dihydropterin ⇌ H2O + Dihydropteroate in the cytosol_0. 2 amino 4 hydroxy 6 hydroxymethyl 7 8 dihydropteridine 4 aminobenzoate 2 amino 4 hydroxydihydropteridine 6 methenyltransferase (EC 2.5.1.15), encoded by Lelliottia_amnigena_S3_bc3__testmultiplegenomes.RAST.CDS.1912.
- H2O + GTP → Formamidopyrimidine nucleoside triphosphate in the cytosol_0. GTP 8 9 hydrolase (EC 3.5.4.16), encoded by Lelliottia_amnigena_S3_bc3__testmultiplegenomes.RAST.CDS.939.
- H2O + Formamidopyrimidine nucleoside triphosphate ⇌ Formate + H+ + 2,5-Diaminopyrimidine nucleoside triphosphate in the cytosol_0. formamidopyrimidine nucleoside triphosphate amidohydrolase (EC 3.5.4.16), encoded by Lelliottia_amnigena_S3_bc3__testmultiplegenomes.RAST.CDS.939.
- 2,5-Diaminopyrimidine nucleoside triphosphate ⇌ 2,5-Diamino-6-(5'-triphosphoryl-3',4'-trihydroxy-2'-oxopentyl)- amino-4-oxopyrimidine in the cytosol_0. 2 5 Diaminopyrimidine nucleoside triphosphate mutase (EC 3.5.4.16), encoded by Lelliottia_amnigena_S3_bc3__testmultiplegenomes.RAST.CDS.939.
- 2,5-Diamino-6-(5'-triphosphoryl-3',4'-trihydroxy-2'-oxopentyl)- amino-4-oxopyrimidine → H2O + 7,8-Dihydroneopterin 3'-triphosphate in the cytosol_0. 2 Amino 4 hydroxy 6 erythro 1 2 3 trihydroxypropyl dihydropteridine triphosphate hydrolase (EC 3.5.4.16), encoded by Lelliottia_amnigena_S3_bc3__testmultiplegenomes.RAST.CDS.3812 or Lelliottia_amnigena_S3_bc3__testmultiplegenomes.RAST.CDS.939.
- H2O + 7,8-Dihydroneopterin 3'-triphosphate → PPi + 2 H+ + Dihydroneopterin phosphate in the cytosol_0. Dihydroneopterin triphosphate pyrophosphatase (EC 3.6.1.-, 3.6.1.67), encoded by Lelliottia_amnigena_S3_bc3__testmultiplegenomes.RAST.CDS.533 or Lelliottia_amnigena_S3_bc3__testmultiplegenomes.RAST.CDS.532.
- 3 H2O + 7,8-Dihydroneopterin 3'-triphosphate → 3 Phosphate + 3 H+ + Dihydroneopterin in the cytosol_0. 2 Amino 4 hydroxy 6 erythro 1 2 3 trihydroxypropyl dihydropteridine triphosphate phosphohydrolase alkaline optimum (EC 3.1.3.1), encoded by Lelliottia_amnigena_S3_bc3__testmultiplegenomes.RAST.CDS.3438.
- Dihydroneopterin ⇌ Glycolaldehyde + 6-hydroxymethyl dihydropterin in the cytosol_0. 2 amino 4 hydroxy 6 D erythro 1 2 3 trihydroxypropyl 7 8 dihydropteridine glycolaldehyde lyase (EC 4.1.2.25), encoded by Lelliottia_amnigena_S3_bc3__testmultiplegenomes.RAST.CDS.1791.

Genes: Lelliottia_amnigena_S3_bc3__testmultiplegenomes.RAST.CDS.1912, Lelliottia_amnigena_S3_bc3__testmultiplegenomes.RAST.CDS.1791, Lelliottia_amnigena_S3_bc3__testmultiplegenomes.RAST.CDS.533, Lelliottia_amnigena_S3_bc3__testmultiplegenomes.RAST.CDS.532, Lelliottia_amnigena_S3_bc3__testmultiplegenomes.RAST.CDS.3812, Lelliottia_amnigena_S3_bc3__testmultiplegenomes.RAST.CDS.939, Lelliottia_amnigena_S3_bc3__testmultiplegenomes.RAST.CDS.3438, Lelliottia_amnigena_S3_bc3__testmultiplegenomes.RAST.CDS.3638, Lelliottia_amnigena_S3_bc3__testmultiplegenomes.RAST.CDS.3637, Lelliottia_amnigena_S3_bc3__testmultiplegenomes.RAST.CDS.4231, Lelliottia_amnigena_S3_bc3__testmultiplegenomes.RAST.CDS.4232, Lelliottia_amnigena_S3_bc3__testmultiplegenomes.RAST.CDS.2107, Lelliottia_amnigena_S3_bc3__testmultiplegenomes.RAST.CDS.472, Lelliottia_amnigena_S3_bc3__testmultiplegenomes.RAST.CDS.1069, Lelliottia_amnigena_S3_bc3__testmultiplegenomes.RAST.CDS.1068

Subsystem: Folate biosynthesis